Pectin degradation in Phycomyces blakesleeanus NRRL 1555(-)

Class: Glycan metabolism. Proteins placed by automatic annotation (unreviewed entries).

Other members. Genes: PHYBLDRAFT_68537 (A0A162Y2A6), PHYBLDRAFT_58625 (A0A167QED7), PHYBLDRAFT_75565 (A0A167QEF2), PHYBLDRAFT_139610 (A0A167QEG3)
